Protein glycosylation in Plantibacter flavus

Class: Protein modification. Proteins placed by automatic annotation (unreviewed entries).

Other members. Genes: EDD42_1270 (A0A3N2C138)
